Organism: Bacteroides xylanisolvens XB1A
Category: Metabolite Pathway / Metabolic
Propagated by homology from SMP0000774

## Reactions among these elements
1. Chorismate => isochorismate; catalyst: Isochorismate synthase

## Compounds and other labels in the diagram
(2S,3S)-2,3-dihydroxy-2,3-dihydrobenzoate; 2-Carboxymuconate; 2-Pyrocatechuic acid; Chorismate; Hydrogen Ion; isochorismate; NAD; NADH; Oxygen; Pyruvic acid; Water

## Summary
2,3-Dihydroxybenzoate, also known as 2-pyrochatechuic acid or hypogallic acid, is a phenol compound found in bacteria that can be a component of siderophores. These are compounds that strongly bind iron molecules and allow them to be taken up and used by the bacteria in cases of iron scarcity. An example of a siderophore in E. coli is enterobactin, which can be produced from 2,3-dihydroxybenzoate as part of the enterobactin biosynthesis pathway. In this pathway, chorismate, which is the product of the chorismate biosynthesis pathway, is converted to isochorismate in a reaction catalyzed by isochorismate synthase. Following this, a water molecule is added to isochorismate by isochorismatase, which then removes a pyruvic acid molecule as a byproduct, and forms (2S, 3S)-2,3-dihydroxy-2,3-dihydrobenzoate. Finally, 2,3-dihydro-2,3-dihydroxybenzoate dehydrogenase catalyzes the dehydrogenation of (2S, 3S)-2,3-dihydroxy-2,3-dihydrobenzoate into 2-pyrocatechuric acid (2,3-dihydroxybenzoate), using NAD as a cofactor. 2-Pyrocatechuric acid can then be used as a part of the enterobactin biosynthesis pathway, or it can be converted to 2-carboxymuconate by blue copper oxidase cueO.

Pathway: 2,3-Dihydroxybenzoate Biosynthesis (SMP0364023, PW369867)